A KEGG organism pathway
Organism: Nocardiopsis sp. LDBS0036 (Prokaryotes > Bacteria > Actinomycetota > Nocardiopsis)
The steps and any description are KEGG's general ones. This genome's genes are matched to them by orthology.
Only part of this genome's gene assignments is listed here.

## Genes
* ligA (UIS43_22350): (GenBank) NAD-dependent DNA ligase LigA [K01972; EC 6.5.1.2]
* dnaB (UIS43_17830): (GenBank) replicative DNA helicase [K02314; EC 5.6.2.3]
* dnaG (UIS43_25530): (GenBank) DNA primase [K02316; EC 2.7.7.101]
* polA (UIS43_26545): (GenBank) DNA polymerase I [K02335; EC 2.7.7.7]
* dnaE (UIS43_09650): (GenBank) DNA polymerase III subunit alpha [K02337; EC 2.7.7.7]
* dnaN (UIS43_17985): (GenBank) DNA polymerase III subunit beta [K02338; EC 2.7.7.7]
* dnaN (UIS43_18545): (GenBank) DNA polymerase III subunit beta [K02338; EC 2.7.7.7]
* holA (UIS43_25155): (GenBank) DNA polymerase III subunit delta [K02340; EC 2.7.7.7]
* UIS43_20375: DNA polymerase III subunit delta' [K02341; EC 2.7.7.7]
* UIS43_04315: exonuclease domain-containing protein [K02342; EC 2.7.7.7]
* UIS43_07190: 3'-5' exonuclease [K02342; EC 2.7.7.7]
* UIS43_09350: DEDD exonuclease domain-containing protein [K02342; EC 2.7.7.7]
* UIS43_20400: exonuclease domain-containing protein [K02342; EC 2.7.7.7]
* UIS43_23130: exonuclease domain-containing protein [K02342; EC 2.7.7.7]
* UIS43_23770: 3'-5' exonuclease [K02342; EC 2.7.7.7]
* UIS43_17720: DNA polymerase III subunit gamma and tau [K02343; EC 2.7.7.7]
* rnhA (UIS43_03505): (GenBank) ribonuclease HI [K03469; EC 3.1.26.4]
* UIS43_10240: ribonuclease HII [K03470; EC 3.1.26.4]
* UIS43_08155: histidine phosphatase family protein [K22316; EC 3.1.26.4, 3.1.3.73]

Name of this pathway: DNA replication - Nocardiopsis sp. LDBS0036
KEGG pathway nocb03030
Class: Genetic Information Processing > Replication and repair

A complex network of interacting proteins and enzymes is required for DNA replication. Generally, DNA replication follows a multistep enzymatic pathway. At the DNA replication fork, a DNA helicase (DnaB or MCM complex) precedes the DNA synthetic machinery and unwinds the duplex parental DNA in cooperation with the SSB or RPA. On the leading strand, replication occurs continuously in a 5 to 3 direction, whereas on the lagging strand, DNA replication occurs discontinuously by synthesis and joining of short Okazaki fragments. In prokaryotes, the leading strand replication apparatus consists of a DNA polymerase (pol III core), a sliding clamp (beta), and a clamp loader (gamma delta complex). The DNA primase (DnaG) is needed to form RNA primers. Normally, during replication of the lagging-strand DNA template, an RNA primer is removed either by an RNase H or by the 5 to 3 exonuclease activity of DNA pol I, and the DNA ligase joins the Okazaki fragments. In eukaryotes, three DNA polymerases (alpha, delta, and epsilon) have been identified. DNA primase forms a permanent complex with DNA polymerase alpha. PCNA and RFC function as a clamp and a clamp loader. FEN 1 and RNase H1 remove the RNA from the Okazaki fragments and DNA ligase I joins the DNA.
